Ether lipid biosynthesis in Grallaria varia

Class: Glycerolipid metabolism. Proteins placed by automatic annotation (unreviewed entries).

Member: alkylglycerone-phosphate synthase (EC 2.5.1.26). Genes: Agps_0 (GRAVAR_R11154, A0A7K8ZHK0), Agps_2 (GRAVAR_R13324, A0A7K8ZHY8), Agps_1 (GRAVAR_R13322, A0A7K8ZI17)
  a long chain fatty alcohol + a 1-acylglycerone 3-phosphate = a 1-O-alkylglycerone 3-phosphate + a long-chain fatty acid + H(+) [RHEA:36171]
